Purine nucleoside salvage in Plasticicumulans lactativorans

Class: Purine metabolism. Proteins placed by automatic annotation (unreviewed entries).

Member: S-methyl-5'-thioinosine phosphorylase (EC 2.4.2.44). Genes: EV699_10111 (A0A4R2LBA7)
  S-methyl-5'-thioinosine + phosphate = 5-(methylsulfanyl)-alpha-D-ribose 1-phosphate + hypoxanthine [RHEA:30643]
